A KEGG organism pathway
Organism: Candidatus Woesebacteria bacterium GW2011_GWF1_31_35 (Prokaryotes > Bacteria > Bacteria incertae sedis > Bacteria candidate phyla)
Projected from a reference pathway through KEGG orthologs, so not all of it need apply to this organism.
Only part of this genome's gene assignments is listed here.

[Genes]
* secA (UR17_C0001G0078): preprotein translocase subunit SecA [K03070; EC 7.4.2.8]

Name of this pathway: Quorum sensing - Candidatus Woesebacteria bacterium GW2011_GWF1_31_35
KEGG pathway wba02024
Class: Cellular Processes > Cellular community - prokaryotes
